Araha.2301s0002 targets
Arabidopsis halleri, PlantRegMap

Method: promoter scan with the factor's binding motif, no further support

Genes with the motif in their promoter (232):
Araha.0246s0003 Araha.0281s0007 Araha.0283s0003 Araha.0298s0003 Araha.0306s0006 Araha.0351s0002 Araha.0387s0001 Araha.0396s0001 Araha.0407s0002 Araha.0408s0003 Araha.0437s0005 Araha.0550s0016 Araha.0643s0001 Araha.0656s0004 Araha.0783s0002 Araha.0859s0002 Araha.0898s0010 Araha.0971s0004 Araha.10017s0006 Araha.10230s0012 Araha.10564s0007 Araha.10656s0008 Araha.10817s0004 Araha.10976s0004 Araha.11584s0001
Araha.11658s0002 Araha.11756s0004 Araha.11756s0120 Araha.12053s0004 Araha.12093s0003 Araha.1212s0003 Araha.12227s0004 Araha.12291s0008 Araha.12605s0012 Araha.12673s0001 Araha.12985s0008 Araha.13094s0002 Araha.13516s0013 Araha.13516s0016 Araha.13664s0001 Araha.13672s0010 Araha.13738s0002 Araha.1403s0001 Araha.14063s0001 Araha.1408s0001 Araha.14184s0001 Araha.14213s0002 Araha.1435s0004 Araha.1435s0013 Araha.14387s0014
Araha.1445s0002 Araha.14813s0013 Araha.14948s0001 Araha.15042s0002 Araha.1523s0001 Araha.15521s0004 Araha.15521s0005 Araha.15695s0010 Araha.1578s0019 Araha.1578s0021 Araha.15917s0002 Araha.15917s0003 Araha.1602s0007 Araha.1612s0003 Araha.16804s0004 Araha.17508s0003 Araha.17510s0004 Araha.17825s0001 Araha.17871s0001 Araha.17962s0004 Araha.1832s0009 Araha.1835s0014 Araha.18444s0001 Araha.18623s0001 Araha.1865s0005
Araha.18846s0001 Araha.18846s0003 Araha.1946s0006 Araha.1964s0008 Araha.1971s0013 Araha.1984s0001 Araha.1985s0001 Araha.19901s0001 Araha.19953s0005 Araha.2056s0007 Araha.20765s0006 Araha.20846s0004 Araha.21343s0001 Araha.2152s0039 Araha.22350s0001 Araha.2249s0008 Araha.2280s0007 Araha.2306s0001 Araha.2349s0001 Araha.2389s0027 Araha.23986s0001 Araha.24127s0011 Araha.24154s0001 Araha.24227s0004 Araha.24710s0003
Araha.2511s0001 Araha.2541s0016 Araha.2584s0011 Araha.26578s0002 Araha.26638s0003 Araha.26847s0002 Araha.27062s0001 Araha.2716s0010 Araha.27482s0002 Araha.2755s0003 Araha.2779s0007 Araha.27816s0001 Araha.2813s0002 Araha.28394s0007 Araha.28802s0002 Araha.28820s0003 Araha.28901s0002 Araha.2901s0002 Araha.2923s0009 Araha.29758s0001 Araha.29758s0002 Araha.29902s0002 Araha.30213s0004 Araha.30351s0004 Araha.3093s0011
Araha.3093s0012 Araha.3093s0024 Araha.3124s0003 Araha.3147s0006 Araha.3147s0007 Araha.31503s0003 Araha.31673s0014 Araha.3199s0016 Araha.3205s0015 Araha.32369s0001 Araha.32749s0001 Araha.32821s0001 Araha.3287s0015 Araha.33222s0002 Araha.33603s0001 Araha.33992s0002 Araha.33992s0003 Araha.3403s0035 Araha.34799s0001 Araha.35304s0001 Araha.35580s0012 Araha.35694s0001 Araha.3642s0004 Araha.3659s0006 Araha.3691s0001
Araha.37983s0002 Araha.3802s0002 Araha.38280s0001 Araha.3842s0003 Araha.39155s0002 Araha.39200s0007 Araha.39649s0005 Araha.4005s0004 Araha.40083s0001 Araha.4056s0011 Araha.4056s0012 Araha.4168s0020 Araha.41700s0001 Araha.42531s0001 Araha.4260s0001 Araha.4260s0006 Araha.42864s0002 Araha.4446s0001 Araha.4571s0001 Araha.45874s0001 Araha.46337s0001 Araha.46353s0001 Araha.4736s0002 Araha.4753s0002 Araha.4821s0001
Araha.48675s0002 Araha.49900s0001 Araha.4996s0014 Araha.5006s0020 Araha.5006s0021 Araha.5092s0009 Araha.51737s0002 Araha.52319s0001 Araha.52471s0002 Araha.5366s0007 Araha.54902s0001 Araha.55135s0001 Araha.55902s0001 Araha.56374s0002 Araha.56520s0001 Araha.57288s0004 Araha.5749s0002 Araha.5826s0009 Araha.6052s0016 Araha.63572s0003 Araha.6542s0003 Araha.6547s0002 Araha.6605s0007 Araha.6859s0004 Araha.6915s0005
Araha.6954s0002 Araha.7188s0001 Araha.7188s0003 Araha.7254s0004 Araha.7395s0006 Araha.7406s0005 Araha.7719s0001 Araha.7747s0004 Araha.7747s0005 Araha.7805s0009 Araha.7837s0002 Araha.7837s0004 Araha.7885s0002 Araha.7900s0005 Araha.7942s0006 Araha.7955s0019 Araha.8092s0019 Araha.8335s0014 Araha.8378s0003 Araha.8614s0009 Araha.9087s0013 Araha.9128s0002 Araha.9424s0002 Araha.9553s0002 Araha.9569s0005
Araha.9617s0006 Araha.9637s0001 Araha.9823s0001 Araha.9836s0001 Araha.9836s0002 Araha.9924s0001 Araha.9974s0001
